Lactobacillus kefiri strain OG2 (Tjmoutinho/Lactobacillus): Streptomycin biosynthesis
Organism: Lentilactobacillus kefiri
4 reactions and 5 genes.
The model file names no subsystems; reactions are grouped by the subsystem or pathway that their identifiers have in BiGG, VMH, KEGG or MetaCyc, so a group may be only a fragment of its pathway.

1. dTDPglucose 4,6-hydro-lyase, EC 4.2.1.46
   dTDPglucose → H2O + dTDP-4-oxo-6-deoxy-D-glucose  (cytosol)
   Genes: 33962_._5_._peg_._2364

2. 1D-myo-Inositol 3-phosphate phosphohydrolase, EC 3.1.3.25
   H2O + Inositol 3-phosphate → Phosphate + L-Inositol  (cytosol)
   Genes: 33962_._5_._peg_._2449

3. ATP:streptomycin 6-phosphotransferase, EC 2.7.1.72
   ATP + Streptomycin ⇌ ADP + Streptomycin 6-phosphate  (cytosol)
   Genes: 33962_._5_._peg_._1666 or 33962_._5_._peg_._2003

4. ATP:D-glucose 6-phosphotransferase, EC 2.7.1.1, 2.7.1.2
   ATP + D-Glucose ⇌ ADP + H+ + D-glucose-6-phosphate  (cytosol)
   Genes: 33962_._5_._peg_._651

Genes: 33962_._5_._peg_._2364, 33962_._5_._peg_._2449, 33962_._5_._peg_._1666, 33962_._5_._peg_._2003, 33962_._5_._peg_._651